Pyrimidine metabolism in Levilactobacillus namurensis DSM 19117
Subsystem of Lactobacillus namurensis DSM 19117 (Tjmoutinho/Lactobacillus), a genome-scale metabolic model of Levilactobacillus namurensis DSM 19117. It holds 41 reactions and 30 genes.
The model file names no subsystems; reactions are grouped by the subsystem or pathway that their identifiers have in BiGG, VMH, KEGG or MetaCyc, so a group may be only a fragment of its pathway.

1. ATP:CMP phosphotransferase, EC 2.7.4.14, 2.7.4.25
   ATP + CMP + H+ ⇌ ADP + CDP  (cytosol)
   Genes: 1423773_._3_._peg_._31

2. 2'-Deoxycytidine diphosphate:oxidized-thioredoxin 2'-oxidoreductase, EC 1.17.4.1
   CDP + trdrd → H2O + dCDP + trdox  (cytosol)
   Genes: 1423773_._3_._peg_._1683 and 1423773_._3_._peg_._1684 and 1423773_._3_._peg_._1901

3. ATP:dCMP phosphotransferase, EC 2.7.4.14, 2.7.4.25
   ATP + H+ + dCMP ⇌ ADP + dCDP  (cytosol)
   Genes: 1423773_._3_._peg_._31

4. NADPH:oxidized-thioredoxin oxidoreductase, EC 1.6.4.5, 1.8.1.9
   NADPH + H+ + trdox ⇌ NADP + trdrd  (cytosol)
   Genes: 1423773_._3_._peg_._1623 or 1423773_._3_._peg_._428

5. 2'-Deoxyuridine 5'-diphosphate:oxidized-thioredoxin 2'-oxidoreductase, EC 1.17.4.1
   UDP + trdrd → H2O + dUDP + trdox  (cytosol)
   Genes: 1423773_._3_._peg_._1683 and 1423773_._3_._peg_._1684 and 1423773_._3_._peg_._1901

6. ATP:dUMP phosphotransferase, EC 2.7.4.4, 2.7.4.9
   ATP + H+ + dUMP ⇌ ADP + dUDP  (cytosol)
   Genes: 1423773_._3_._peg_._549

7. 2'-Deoxyuridine 5'-triphosphate:oxydized-thioredoxin 2'-oxidoreductase, EC 1.17.4.2
   CTP + trdrd → H2O + dCTP + trdox  (cytosol)

8. 2'-Deoxycytidine 5'-monophosphate phosphohydrolase, EC 3.1.3.-, 3.1.3.5
   H2O + dCMP → Phosphate + Deoxycytidine  (cytosol)
   Genes: 1423773_._3_._peg_._1110 or 1423773_._3_._peg_._1111

9. Deoxycytidine aminohydrolase, EC 3.5.4.14, 3.5.4.5
   H2O + H+ + Deoxycytidine → NH3 + Deoxyuridine  (cytosol)
   Genes: 1423773_._3_._peg_._558

10. ATP:deoxyuridine 5'-phosphotransferase, EC 2.7.1.21
   ATP + Deoxyuridine ⇌ ADP + H+ + dUMP  (cytosol)
   Genes: 1423773_._3_._peg_._1293

11. 2'-Deoxyuridine 5'-monophosphate phosphohydrolase, EC 3.1.3.5
   H2O + dUMP → Phosphate + Deoxyuridine  (cytosol)
   Genes: 1423773_._3_._peg_._1110 or 1423773_._3_._peg_._1111

12. deoxyuridine:orthophosphate 2-deoxy-D-ribosyltransferase, EC 2.4.2.1, 2.4.2.23, 2.4.2.3
   Phosphate + Deoxyuridine ⇌ Uracil + deoxyribose-1-phosphate  (cytosol)
   Genes: 1423773_._3_._peg_._335 or 1423773_._3_._peg_._333

13. uracil hydro-lyase (adding D-ribose 5-phosphate;pseudouridine-5'-phosphate-forming), EC 3.2.-.-, 4.2.1.70
   Uracil + ribose-5-phosphate → H2O + Pseudouridine 5'-phosphate  (cytosol)
   Genes: 1423773_._3_._peg_._26 and 1423773_._3_._peg_._680

14. UMP:diphosphate phospho-alpha-D-ribosyltransferase, EC 2.4.2.9
   Uracil + PRPP → PPi + H+ + UMP  (cytosol)
   Genes: 1423773_._3_._peg_._1288 and 1423773_._3_._peg_._679

15. Uridine 5'-monophosphate phosphohydrolase, EC 3.1.3.5
   H2O + UMP → Phosphate + Uridine  (cytosol)
   Genes: 1423773_._3_._peg_._1110 or 1423773_._3_._peg_._1111

16. Uridine:phosphate alpha-D-ribosyltransferase, EC 2.4.2.2, 2.4.2.3
   Phosphate + Uridine ⇌ Uracil + Ribose 1-phosphate  (cytosol)
   Genes: 1423773_._3_._peg_._333

17. Cytidine:orthophosphate alpha-D-ribosyltransferase, EC 2.4.2.2
   Phosphate + Cytidine ⇌ Cytosine + Ribose 1-phosphate  (cytosol)
   Genes: 1423773_._3_._peg_._333

18. Cytosine aminohydrolase, EC 3.5.4.1
   H2O + H+ + Cytosine → NH3 + Uracil  (cytosol)
   Genes: 1423773_._3_._peg_._970

19. GTP:uridine 5'-phosphotransferase, EC 2.7.1.48
   GTP + Uridine ⇌ GDP + H+ + UMP  (cytosol)
   Genes: 1423773_._3_._peg_._584

20. ATP:UMP phosphotransferase, EC 2.7.4.14, 2.7.4.22, 2.7.4.4
   ATP + H+ + UMP ⇌ ADP + UDP  (cytosol)
   Genes: 1423773_._3_._peg_._1324 or 1423773_._3_._peg_._549

21. ATP:uridine 5'-phosphotransferase, EC 2.7.1.48
   ATP + Uridine ⇌ ADP + H+ + UMP  (cytosol)
   Genes: 1423773_._3_._peg_._584

22. ITP:uridine 5'-phosphotransferase, EC 2.7.1.48
   ITP + Uridine ⇌ H+ + IDP + UMP  (cytosol)
   Genes: 1423773_._3_._peg_._584

23. ITP:cytidine 5'-phosphotransferase, EC 2.7.1.48
   ITP + Cytidine ⇌ CMP + H+ + IDP  (cytosol)
   Genes: 1423773_._3_._peg_._31

24. 5,10-Methylenetetrahydrofolate:dUMP C-methyltransferase, EC 2.1.1.45
   5-10-Methylenetetrahydrofolate + dUMP → dTMP + Dihydrofolate  (cytosol)
   Genes: 1423773_._3_._peg_._39

25. Thymidylate 5'-phosphohydrolase, EC 3.1.3.35, 3.1.3.5
   H2O + dTMP → Phosphate + Thymidine  (cytosol)
   Genes: 1423773_._3_._peg_._1110 or 1423773_._3_._peg_._1111

26. ATP:thymidine 5'-phosphotransferase, EC 2.7.1.21
   ATP + Thymidine ⇌ ADP + H+ + dTMP  (cytosol)
   Genes: 1423773_._3_._peg_._1293

27. ATP:dTMP phosphotransferase, EC 2.7.4.12, 2.7.4.13, 2.7.4.9
   ATP + H+ + dTMP ⇌ ADP + dTDP  (cytosol)
   Genes: 1423773_._3_._peg_._1923

28. dCMP aminohydrolase, EC 3.5.4.12
   H2O + H+ + dCMP → NH3 + dUMP  (cytosol)
   Genes: 1423773_._3_._peg_._1977

29. 2',3'-Cyclic CMP 3'-nucleotidohydrolase, EC 3.1.4.16
   H2O + 2',3'-Cyclic CMP → H+ + 3'-CMP  (cytosol)
   Genes: 1423773_._3_._peg_._1589 or 1423773_._3_._peg_._874

30. Cytidine-5'-monophosphate phosphohydrolase, EC 3.1.3.5, 3.1.3.91
   H2O + CMP → Phosphate + Cytidine  (cytosol)
   Genes: 1423773_._3_._peg_._1110 or 1423773_._3_._peg_._1111

31. GTP:cytidine 5'-phosphotransferase, EC 2.7.1.-, 2.7.1.48
   GTP + Cytidine ⇌ GDP + CMP + H+  (cytosol)
   Genes: 1423773_._3_._peg_._584

32. ATP:cytidine 5'-phosphotransferase, EC 2.7.1.-, 2.7.1.213, 2.7.1.48
   ATP + Cytidine ⇌ ADP + CMP + H+  (cytosol)
   Genes: 1423773_._3_._peg_._584

33. UTP:cytidine 5'-phosphotransferase, EC 2.7.1.48
   UTP + Cytidine ⇌ UDP + CMP + H+  (cytosol)
   Genes: 1423773_._3_._peg_._584

34. Cytidine aminohydrolase, EC 3.5.4.5
   H2O + H+ + Cytidine → NH3 + Uridine  (cytosol)
   Genes: 1423773_._3_._peg_._558

35. 2',3'-Cyclic UMP 3'-nucleotidohydrolase, EC 3.1.4.16
   H2O + 2',3'-Cyclic UMP → H+ + 3'-UMP  (cytosol)
   Genes: 1423773_._3_._peg_._1589 or 1423773_._3_._peg_._874

36. UTP:L-glutamine amido-ligase (ADP-forming), EC 6.3.4.2
   H2O + ATP + L-Glutamine + UTP → ADP + Phosphate + L-Glutamate + CTP + 2 H+  (cytosol)
   Genes: 1423773_._3_._peg_._1770

37. UTP:ammonia ligase(ADP-forming), EC 6.3.4.2
   ATP + NH3 + UTP ⇌ ADP + Phosphate + CTP + 2 H+  (cytosol)
   Genes: 1423773_._3_._peg_._1770

38. 5-Methylcytosine aminohydrolase, EC 3.5.4.1
   H2O + H+ + 5-Methylcytosine → NH3 + Thymine  (cytosol)
   Genes: 1423773_._3_._peg_._970

39. hydrogen-carbonate:L-glutamine amido-ligase (ADP-forming, carbamate-phosphorylating), EC 6.3.5.5
   H2O + 2 ATP + L-Glutamine + H2CO3 → 2 ADP + Phosphate + L-Glutamate + 2 H+ + Carbamoylphosphate  (cytosol)
   Genes: 1423773_._3_._peg_._677 and 1423773_._3_._peg_._678

40. Carbamoyl-phosphate:L-aspartate carbamoyltransferase, EC 2.1.3.2
   L-Aspartate + Carbamoylphosphate → Phosphate + H+ + N-Carbamoyl-L-aspartate  (cytosol)
   Genes: 1423773_._3_._peg_._1108

41. dUTP nucleotidohydrolase, EC 3.6.1.19, 3.6.1.23
   H2O + dUTP → PPi + 2 H+ + dUMP  (cytosol)
   Genes: 1423773_._3_._peg_._1706

Genes: 1423773_._3_._peg_._31, 1423773_._3_._peg_._1110, 1423773_._3_._peg_._1111, 1423773_._3_._peg_._970, 1423773_._3_._peg_._1977, 1423773_._3_._peg_._584, 1423773_._3_._peg_._1589, 1423773_._3_._peg_._874, 1423773_._3_._peg_._1293, 1423773_._3_._peg_._26, 1423773_._3_._peg_._680, 1423773_._3_._peg_._1288, 1423773_._3_._peg_._679, 1423773_._3_._peg_._1770, 1423773_._3_._peg_._1108, 1423773_._3_._peg_._677, 1423773_._3_._peg_._678, 1423773_._3_._peg_._333, 1423773_._3_._peg_._549, 1423773_._3_._peg_._558, 1423773_._3_._peg_._1683, 1423773_._3_._peg_._1684, 1423773_._3_._peg_._1901, 1423773_._3_._peg_._1324, 1423773_._3_._peg_._335, 1423773_._3_._peg_._1706, 1423773_._3_._peg_._1923, 1423773_._3_._peg_._1623, 1423773_._3_._peg_._428, 1423773_._3_._peg_._39